Vancomycin resistance - Roseateles amylovorans
KEGG pathway roi01502
Organism: Roseateles amylovorans (Prokaryotes > Bacteria > Betaproteobacteria > Roseateles)
The steps and any description are KEGG's general ones. This genome's genes are matched to them by orthology.
Only part of this genome's gene assignments is listed here.
Class: Human Diseases > Drug resistance: antimicrobial

Vancomycin (VCM) is a glycopeptide antibiotic agent that inhibits the synthesis of peptidolgycan in the production of bacterial cell walls. It is active in most Gram-positive bacteria and acts by binding to the D-Ala-D-Ala C-terminus of pentapeptide, thus blocking the addition of subunits to the peptidoglycan backbone. The resistance to VCM was first described among enterococci in the late 1980s in Europe. Subsequently, vancomycin-resistant enteococci (VRE) have been observed in many countries. The genes encoding resistance are carried on plasmids that can tranfer themselves from cell to cell and on tranponsons that can jump from plamids to the chromosome. Up to now, at least six resistance operon types are characterized, namely VanA, VanB, VanC, VanD, VanE and VanG. The VanA and VanB operons are detected on plasmids or in the chromosome, whereas the rest are found in the chromosome. In addition, Streptomyces, which is non-pathogenic, non-glycopeptide-producing actinomycete, also shows high-level resistance to VCM. In Streptomyces, novel genes (vanK and vanJ) are characterized with no counterparts found in the resistance clusters of pathogenic bacteria. The expression of vancomycin resistance pathway is induced by the VanS-VanR two component system, and D-Ala-D-Lac or D-Ala-D-Ser dipsipeptides are formed in place of D-Ala-D-Ala dipeptide. Thus, VCM cannot bind to pentadepsipeptide[D-Lac] or pentadepsipeptide[D-Ser]. The D-Ala-D-Lac variation shows high levels of resistance to VCM, especially in VanA type, wheras the D-Ala-D-Ser variation shows low levels of resistance. The modified pepidoglycan can interact with cross-linking enzymes (PBPs), thus cell wall is successfully formed.

## Genes
- mraY (N4261_20220): phospho-N-acetylmuramoyl-pentapeptide-transferase [K01000; EC 2.7.8.13]
- alr (N4261_01585): alanine racemase [K01775; EC 5.1.1.1]
- N4261_20195: D-alanine--D-alanine ligase [K01921; EC 6.3.2.4]
- murF (N4261_20225): UDP-N-acetylmuramoyl-tripeptide--D-alanyl-D-alanine ligase [K01929; EC 6.3.2.10]
- murG (N4261_20205): undecaprenyldiphospho-muramoylpentapeptide beta-N-acetylglucosaminyltransferase [K02563; EC 2.4.1.227]
- N4261_01675: M15 family metallopeptidase [K08641; EC 3.4.13.22]
